Organism: Staphylococcus piscifermentans. Proteins placed by automatic annotation (unreviewed entries).

Sub-pathway: L-threonine from L-aspartate
Step 1 of 5: aspartate kinase (EC 2.7.2.4). Genes: SPI02_00790 (A0A239U384), SPI02_01470 (A0A239U4B8)
  L-aspartate + ATP = 4-phospho-L-aspartate + ADP [RHEA:23776]
Step 2 of 5: aspartate-semialdehyde dehydrogenase (EC 1.2.1.11). Genes: asd (SPI02_00780, A0A239U3X9)
  L-aspartate 4-semialdehyde + phosphate + NADP(+) = 4-phospho-L-aspartate + NADPH + H(+) [RHEA:24284]
Step 3 of 5: homoserine dehydrogenase (EC 1.1.1.3). Genes: SPI02_01460 (A0A239U7K2)
  L-homoserine + NADP(+) = L-aspartate 4-semialdehyde + NADPH + H(+) [RHEA:15761]
Step 4 of 5: homoserine kinase (EC 2.7.1.39). Genes: thrB (SPI02_01440, A0A239U5N8)
  L-homoserine + ATP = O-phospho-L-homoserine + ADP + H(+) [RHEA:13985]
Step 5 of 5: threonine synthase (EC 4.2.3.1). Genes: SPI02_01450 (A0A239U4T7)
  O-phospho-L-homoserine + H2O = L-threonine + phosphate [RHEA:10840]

Pathway: L-threonine biosynthesis (amino-acid biosynthesis) in Staphylococcus piscifermentans.
